UDP-alpha-D-glucuronate biosynthesis in Acidithiobacillus caldus ATCC 51756

Class: Nucleotide-sugar biosynthesis. Proteins placed by automatic annotation (unreviewed entries).

Sub-pathway: UDP-alpha-D-glucuronate from UDP-alpha-D-glucose
Step 1 of 1: UDP-glucose 6-dehydrogenase (EC 1.1.1.22). Genes: Acaty_c2135 (A0A059ZT17)
  UDP-alpha-D-glucose + 2 NAD(+) + H2O = UDP-alpha-D-glucuronate + 2 NADH + 3 H(+) [RHEA:23596]
